Glycolysis in Actinomyces slackii

Class: Carbohydrate degradation. Proteins placed by automatic annotation (unreviewed entries).

Sub-pathway: D-glyceraldehyde 3-phosphate and glycerone phosphate from D-glucose
Step 2 of 4: glucose-6-phosphate isomerase (EC 5.3.1.9). Genes: pgi (NCTC11923_01834, A0A3S4UPC3)
  alpha-D-glucose 6-phosphate = beta-D-fructose 6-phosphate [RHEA:11816]
Step 3 of 4: diphosphate--fructose-6-phosphate 1-phosphotransferase (EC 2.7.1.90). Genes: pfp (NCTC11923_01702, A0A448KDT7)
  beta-D-fructose 6-phosphate + diphosphate = beta-D-fructose 1,6-bisphosphate + phosphate + H(+) [RHEA:13613]
Step 3 of 4: 6-phosphofructokinase (EC 2.7.1.11). Genes: pfkA (NCTC11923_01328, A0A448KCS9), pfkA1 (NCTC11923_01908, A0A448KEA0)
  beta-D-fructose 6-phosphate + ATP = beta-D-fructose 1,6-bisphosphate + ADP + H(+) [RHEA:16109]
Step 4 of 4: fructose-bisphosphate aldolase (EC 4.1.2.13). Genes: fba_1 (NCTC11923_00160, A0A448K9G3)
  beta-D-fructose 1,6-bisphosphate = D-glyceraldehyde 3-phosphate + dihydroxyacetone phosphate [RHEA:14729]

Sub-pathway: D-glyceraldehyde 3-phosphate from glycerone phosphate
Step 1 of 1: triose-phosphate isomerase (EC 5.3.1.1). Genes: tpiA (NCTC11923_01824, A0A448KE07)
  D-glyceraldehyde 3-phosphate = dihydroxyacetone phosphate [RHEA:18585]

Sub-pathway: pyruvate from D-glyceraldehyde 3-phosphate
Step 2 of 5: phosphoglycerate kinase (EC 2.7.2.3). Genes: pgk (NCTC11923_01823, A0A448KE01)
  (2R)-3-phosphoglycerate + ATP = (2R)-3-phospho-glyceroyl phosphate + ADP [RHEA:14801]
Step 3 of 5: phosphoglycerate mutase (2,3-diphosphoglycerate-dependent) (EC 5.4.2.11); phosphoglycerate mutase (2,3-diphosphoglycerate-independent) (EC 5.4.2.12). Genes: gpmA (NCTC11923_00774, A0A3S4SJI6)
  (2R)-2-phosphoglycerate = (2R)-3-phosphoglycerate [RHEA:15901]
Step 4 of 5: phosphopyruvate hydratase (EC 4.2.1.11). Genes: eno (NCTC11923_00136, A0A3S4SRU2)
  (2R)-2-phosphoglycerate = phosphoenolpyruvate + H2O [RHEA:10164]
Step 5 of 5: pyruvate kinase (EC 2.7.1.40). Genes: pyk (NCTC11923_01779, A0A448KDW4)
  pyruvate + ATP = phosphoenolpyruvate + ADP + H(+) [RHEA:18157]
